Glycolysis in Aequorivita sublithincola DSM 14238

Class: Carbohydrate degradation. Proteins placed by automatic annotation (unreviewed entries).

Sub-pathway: D-glyceraldehyde 3-phosphate and glycerone phosphate from D-glucose
Step 2 of 4: glucose-6-phosphate isomerase (EC 5.3.1.9). Genes: pgi (Aeqsu_2544, I3YYD2)
  alpha-D-glucose 6-phosphate = beta-D-fructose 6-phosphate [RHEA:11816]
Step 3 of 4: 6-phosphofructokinase (EC 2.7.1.11). Genes: pfkA (Aeqsu_2541, I3YYC9)
  beta-D-fructose 6-phosphate + ATP = beta-D-fructose 1,6-bisphosphate + ADP + H(+) [RHEA:16109]
Step 4 of 4: fructose-bisphosphate aldolase (EC 4.1.2.13). Genes: Aeqsu_0528 (I3YSS2)
  beta-D-fructose 1,6-bisphosphate = D-glyceraldehyde 3-phosphate + dihydroxyacetone phosphate [RHEA:14729]

Sub-pathway: D-glyceraldehyde 3-phosphate from glycerone phosphate
Step 1 of 1: triose-phosphate isomerase (EC 5.3.1.1). Genes: tpiA (Aeqsu_0420, I3YSG4)
  D-glyceraldehyde 3-phosphate = dihydroxyacetone phosphate [RHEA:18585]

Sub-pathway: pyruvate from D-glyceraldehyde 3-phosphate
Step 2 of 5: phosphoglycerate kinase (EC 2.7.2.3). Genes: pgk (Aeqsu_1219, I3YUP7)
  (2R)-3-phosphoglycerate + ATP = (2R)-3-phospho-glyceroyl phosphate + ADP [RHEA:14801]
Step 3 of 5: phosphoglycerate mutase (2,3-diphosphoglycerate-dependent) (EC 5.4.2.11); phosphoglycerate mutase (2,3-diphosphoglycerate-independent) (EC 5.4.2.12). Genes: gpmI (Aeqsu_0490, I3YSN4)
  (2R)-2-phosphoglycerate = (2R)-3-phosphoglycerate [RHEA:15901]
Step 4 of 5: phosphopyruvate hydratase (EC 4.2.1.11). Genes: eno (Aeqsu_1936, I3YWP2)
  (2R)-2-phosphoglycerate = phosphoenolpyruvate + H2O [RHEA:10164]
Step 5 of 5: pyruvate kinase (EC 2.7.1.40). Genes: Aeqsu_1081 (I3YUB1)
  pyruvate + ATP = phosphoenolpyruvate + ADP + H(+) [RHEA:18157]
